MapMan bin: Phytohormone action > strigolactone > perception and signal transduction > signal transducer (DLK2)
Species: Dioscorea dumetorum
Database: MapMan bin assignment (PLAZA 5.0)
Identifier: 11.9.2.5
Parent bin: Phytohormone action > strigolactone > perception and signal transduction

Genes assigned to this bin (2):
- DDU521G0081
- DDU619G0002
